Pathway: Chlorocyclohexane and chlorobenzene degradation - Burkholderia oklahomensis EO147
KEGG pathway bok00361
Organism: Burkholderia oklahomensis EO147 (Prokaryotes > Bacteria > Betaproteobacteria > Burkholderia)
Projected from a reference pathway through KEGG orthologs, so not all of it need apply to this organism.
Class: Metabolism > Xenobiotics biodegradation and metabolism

[Reactions]
- 2,5-Dichloro-carboxymethylenebut-2-en-4-olide => 2,5-Dichloro-4-oxohex-2-enedioate. 2,5-Dichloro-carboxymethylenebut-2-en-4-olide + H2O <=> 2,5-Dichloro-4-oxohex-2-enedioate (R06835, EC 3.1.1.45). Catalysed by carboxymethylenebutenolidase: DM82_2988, DM82_6042.
- Chloroacetic acid => Glycolate. Chloroacetic acid + H2O <=> Glycolate + Hydrochloric acid (R05287, EC 3.8.1.2, 3.8.1.3). Catalysed by 2-haloacid dehalogenase: dehII (DM82_1775), DM82_2746, dehII (DM82_6158); haloacetate dehalogenase: DM82_3549, DM82_4892.
- cis-2-Chloro-4-carboxymethylenebut-2-en-1,4-olide => 2-Chloromaleylacetate. cis-2-Chloro-4-carboxymethylenebut-2-en-1,4-olide + H2O <=> 2-Chloromaleylacetate (R05511, EC 3.1.1.45). Catalysed by carboxymethylenebutenolidase: DM82_2988, DM82_6042.
- trans-4-Carboxymethylenebut-2-en-4-olide => 2-Maleylacetate. trans-4-Carboxymethylenebut-2-en-4-olide + H2O <=> 2-Maleylacetate (R06838, EC 3.1.1.45). Catalysed by carboxymethylenebutenolidase: DM82_2988, DM82_6042.
- 4-Chlorocatechol => 3-Chloro-cis,cis-muconate. 4-Chlorocatechol + Oxygen <=> 3-Chloro-cis,cis-muconate (R04258, EC 1.13.11.1). Catalysed by catechol 1,2-dioxygenase: catA (DM82_6181).
- cis-4-Carboxymethylenebut-2-en-4-olide => 2-Maleylacetate. cis-4-Carboxymethylenebut-2-en-4-olide + H2O <=> 2-Maleylacetate (R03893, EC 3.1.1.45). Catalysed by carboxymethylenebutenolidase: DM82_2988, DM82_6042.
- 3-Chloro-cis,cis-muconate => Protoanemonin. 3-Chloro-cis,cis-muconate <=> Protoanemonin + Hydrochloric acid + CO2 (R05390, EC 5.5.1.1). Catalysed by muconate cycloisomerase: DM82_6180.
- Protoanemonin => cis-Acetylacrylate. Protoanemonin + H2O <=> cis-Acetylacrylate (R05510, EC 3.1.1.45). Catalysed by carboxymethylenebutenolidase: DM82_2988, DM82_6042.
- Tetrachlorocatechol => Tetrachloro-cis,cis-muconate. Tetrachlorocatechol + Oxygen <=> Tetrachloro-cis,cis-muconate (R09134, EC 1.13.11.1). Catalysed by catechol 1,2-dioxygenase: catA.
- 2,3,5-Trichlorodienelactone => 2,3,5-Trichloromaleylacetate. 2,3,5-Trichlorodienelactone + H2O <=> 2,3,5-Trichloromaleylacetate (R09136, EC 3.1.1.45). Catalysed by carboxymethylenebutenolidase: DM82_2988, DM82_6042.
